Cornified envelope formation - Oreochromis aureus (blue tilapia)
KEGG pathway oau04382
Organism: Oreochromis aureus (blue tilapia) (Eukaryotes > Animals > Fishes > other Teleostei)
Projected from a reference pathway through KEGG orthologs, so not all of it need apply to this organism.
Class: Organismal Systems > Development and regeneration

Interactions and regulation (reference wiring, genes placed by orthology)
  Ultra-long-chain omega-hydroxy fatty acid binds the complex of krt5 group (krt5, krt8, 116310444 [KRT2], 116323138 [KRT2], si:dkey-222n6.2, 116326442 [KRT2], 116326519 [KRT2]) + 116320827 [DSG2].

Genes
  116314146: serine palmitoyltransferase 2-like isoform X2 [K00654; EC 2.3.1.50]
  sptlc2b (116315538): serine palmitoyltransferase 2b [K00654; EC 2.3.1.50]
  sptlc1 (116315833): serine palmitoyltransferase 1 [K00654; EC 2.3.1.50]
  sptlc3 (116318543): serine palmitoyltransferase 3 isoform X2 [K00654; EC 2.3.1.50]
  ugcg (116321277): ceramide glucosyltransferase [K00720; EC 2.4.1.80]
  gba1 (116315706): lysosomal acid glucosylceramidase [K01201; EC 3.2.1.45]
  furinb (116335380): furin (paired basic amino acid cleaving enzyme) b isoform X1 [K01349; EC 3.4.21.75]
  furina (116335756): furin (paired basic amino acid cleaving enzyme) a [K01349; EC 3.4.21.75]
  116311103: calpain-1 catalytic subunit-like [K01367; EC 3.4.22.52]
  116313244: calpain-2 catalytic subunit-like [K01367; EC 3.4.22.52]
  116313245: calpain-1 catalytic subunit-like [K01367; EC 3.4.22.52]
  116314133: calpain-1 catalytic subunit-like isoform X1 [K01367; EC 3.4.22.52]
  116314147: calpain-1 catalytic subunit-like [K01367; EC 3.4.22.52]
  capn1 (116314341): calpain-1 catalytic subunit [K01367; EC 3.4.22.52]
  116317687: calpain-1 catalytic subunit-like [K01367; EC 3.4.22.52]
  116318561: calpain-1 catalytic subunit-like [K01367; EC 3.4.22.52]
  116330628: calpain-1 catalytic subunit-like [K01367; EC 3.4.22.52]
  116330629: calpain-1 catalytic subunit-like [K01367; EC 3.4.22.52]
  116333975: calpain-1 catalytic subunit-like [K01367; EC 3.4.22.52]
  blmh (116331795): bleomycin hydrolase [K01372; EC 3.4.22.40]
  padi2 (116320309): protein-arginine deiminase type-2 isoform X1 [K01481; EC 3.5.3.15]
  hal (116332681): histidine ammonia-lyase [K01745; EC 4.3.1.3]
  ppp2r1bb (116328201): serine/threonine-protein phosphatase 2A 65 kDa regulatory subunit A beta isoform [K03456]
  ppp2r2ab (116319637): serine/threonine-protein phosphatase 2A 55 kDa regulatory subunit B alpha isoform [K04354]
  ppp2r2d (116322228): serine/threonine-protein phosphatase 2A 55 kDa regulatory subunit B delta isoform [K04354]
  ppp2r2aa (116323884): serine/threonine-protein phosphatase 2A 55 kDa regulatory subunit B alpha isoform isoform X1 [K04354]
  ppp2r2ba (116324641): serine/threonine-protein phosphatase 2A 55 kDa regulatory subunit B beta isoform isoform X1 [K04354]
  ppp2r2ca (116325968): protein phosphatase 2, regulatory subunit B, gamma a [K04354]
  116334441: serine/threonine-protein phosphatase 2A 55 kDa regulatory subunit B gamma isoform isoform X2 [K04354]
  ppp2cab (116315823): serine/threonine-protein phosphatase 2A catalytic subunit alpha isoform [K04382; EC 3.1.3.16]
  116321343: serine/threonine-protein phosphatase 2A catalytic subunit beta isoform [K04382; EC 3.1.3.16]
  116329188: serine/threonine-protein phosphatase 2A catalytic subunit alpha isoform-like [K04382; EC 3.1.3.16]
  kdsr (116316963): 3-ketodihydrosphingosine reductase isoform X1 [K04708; EC 1.1.1.102]
  tgm1l1 (116313140): protein-glutamine gamma-glutamyltransferase K [K05619; EC 2.3.2.13]
  116331245: protein-glutamine gamma-glutamyltransferase K [K05619; EC 2.3.2.13]
  116311200: protein-glutamine gamma-glutamyltransferase 2-like [K05622; EC 2.3.2.13]
  116313187: protein-glutamine gamma-glutamyltransferase 5-like [K05622; EC 2.3.2.13]
  116313188: protein-glutamine gamma-glutamyltransferase E-like [K05622; EC 2.3.2.13]
  116326842: protein-glutamine gamma-glutamyltransferase 5-like isoform X1 [K05622; EC 2.3.2.13]
  120439008: protein-glutamine gamma-glutamyltransferase 2-like [K05622; EC 2.3.2.13]
  tgm5l (120440156): transglutaminase 5, like isoform X1 [K05622; EC 2.3.2.13]
  abca12 (116312894): LOW QUALITY PROTEIN: ATP-binding cassette sub-family A member 12 [K05646]
  tjp1b (116326685): tight junction protein 1 [K05701]
  tjp1a (116327182): tight junction protein 1 [K05701]
  cldn8.1 (116310829): claudin-8 [K06087]
  cldn8.2 (116310831): claudin-8 [K06087]
  116310832: claudin-17-like [K06087]
  cldn5a (116311000): claudin 5a [K06087]
  116311947: claudin-14 [K06087]
  116313000: claudin-18 isoform X1 [K06087]
  116315488: claudin-22-like [K06087]
  cldn12 (116315683): claudin-12 [K06087]
  cldn7a (116316487): claudin-7-A [K06087]
  116317087: claudin-9-like [K06087]
  116317152: claudin-4 [K06087]
  116317273: claudin-4-like [K06087]
  116317280: claudin-4-like [K06087]
  116317281: claudin-like protein ZF-A89 [K06087]
  cldn29 (116317283): claudin-4 [K06087]
  cldn3d (116317284): claudin 3d [K06087]
  116317286: claudin-4-like [K06087]
  116317287: claudin-like protein ZF-A89 [K06087]
  116317288: claudin-34-like [K06087]
  116317291: claudin-3-like [K06087]
  116317295: claudin-4-like [K06087]
  cldnk (116317689): claudin k [K06087]
  116317900: LOW QUALITY PROTEIN: claudin-4 [K06087]
  cldn11a (116318173): claudin-11a [K06087]
  116319314: claudin-10-like isoform X1 [K06087]
  cldnf (116320349): claudin f [K06087]
  116320365: claudin-4-like [K06087]
  116320371: claudin-4-like [K06087]
  116320373: claudin-4-like [K06087]
  116320374: claudin-4-like [K06087]
  cldne (116320376): claudin e [K06087]
  116320378: claudin-4-like [K06087]
  116320382: claudin-3-like [K06087]
  116320392: claudin-4-like [K06087]
  116320993: claudin-10-like [K06087]
  cldn10e (116320998): claudin-10 [K06087]
  cldn10d (116320999): claudin-10 [K06087]
  cldn10l2 (116322889): claudin-10 [K06087]
  116322963: claudin-10-like [K06087]
  116324500: claudin-19-like [K06087]
  cldn23.1 (116324505): claudin 23a [K06087]
  116324510: claudin-7-like [K06087]
  116325793: claudin-4-like [K06087]
  116325794: claudin-4-like isoform X1 [K06087]
  cldn15a (116327688): claudin-15a [K06087]
  cldn15la (116327956): claudin 15-like a [K06087]
  cldn18 (116328051): claudin-18 isoform X1 [K06087]
  cldn1 (116328065): claudin-1 [K06087]
  cldn2 (116328490): claudin-2 [K06087]
  cldni (116328907): claudin i [K06087]
  116329144: claudin-7-A-like [K06087]
  cldn5b (116329316): claudin-5b [K06087]
  cldn11b (116329356): claudin-11b [K06087]
  116329759: claudin-1 [K06087]
  116330279: claudin-15-like [K06087]
  116330553: claudin-20-like [K06087]
  116330597: claudin-20 [K06087]
  116331103: putative claudin-24 [K06087]
  cldn34a (116331156): claudin-34 [K06087]
  116331968: claudin-4-like [K06087]
  cldn19 (116332068): claudin-19 isoform X1 [K06087]
  cldn26 (116332378): putative claudin-24 [K06087]
  116333023: claudin-4-like [K06087]
  116333845: putative claudin-24 [K06087]
  116333973: claudin-4-like [K06087]
  116333982: claudin-4-like [K06087]
  116334683: claudin-4-like [K06087]
  cldn23l (116334838): claudin-23 [K06087]
  120442133: claudin-4-like [K06087]
  120442140: claudin-4-like [K06087]
  120442172: claudin-4-like [K06087]
  120442196: claudin-4-like [K06087]
  120442216: claudin-4-like [K06087]
  120442220: claudin-4-like [K06087]
  120442322: claudin-4-like [K06087]
  120442374: claudin-4-like [K06087]
  oclna (116313155): occludin [K06088]
  oclnb (116314191): occludin [K06088]
  ocln1 (116314443): occludin [K06088]
  si:ch73-61d6.3 (116335046): occludin [K06088]
  col4a2 (116316069): collagen alpha-2(IV) chain [K06237]
  col4a1 (116316071): collagen alpha-1(IV) chain [K06237]
  col4a3 (116329761): collagen alpha-5(IV) chain [K06237]
  col4a4 (116329789): collagen alpha-4(IV) chain [K06237]
  116332859: collagen alpha-5(IV) chain-like isoform X1 [K06237]
  116332862: collagen alpha-4(IV) chain-like isoform X1 [K06237]
  col4a5 (116334321): collagen alpha-5(IV) chain isoform X1 [K06237]
  col4a6 (116334326): collagen alpha-6(IV) chain isoform X1 [K06237]
  116316973: laminin, alpha 3/5 [K06240]
  lama5 (116328252): laminin, alpha 3/5 [K06240]
  lama3 (116331176): laminin, alpha 3/5 [K06240]
  lamb3 (116315134): laminin, beta 3 [K06244]
  lamc2 (116314201): laminin, gamma 2 [K06246]
  itga6b (116316271): integrin alpha-6b [K06485]
  116321606: integrin alpha-6-like isoform X1 [K06485]
  itga6a (116322867): integrin alpha-6 isoform X1 [K06485]
  itgb4 (116330865): integrin beta-4 isoform X1 [K06525]
  116320827: desmoglein-2-like [K07597]
  116319579: collagen type XVII alpha [K07603]
  col17a1b (116333587): collagen type XVII alpha [K07603]
  116311512: keratin, type I cytoskeletal 13-like [K07604]
  116311513: keratin, type I cytoskeletal 13-like [K07604]
  116315612: keratin, type I cytoskeletal 18-like isoform X1 [K07604]
  krt18a.1 (116315616): keratin, type I cytoskeletal 18 [K07604]
  krt97 (116320244): keratin 97 [K07604]
  116323124: keratin, type I cytoskeletal 18-like isoform X1 [K07604]
  116323279: keratin, type I cytoskeletal 50 kDa-like [K07604]
  krt92 (116323280): keratin 92 [K07604]
  krt1-c5 (116326168): keratin, type 1, gene c5 [K07604]
  116326440: keratin, type I cytoskeletal 18-like [K07604]
  116331035: keratin, type I cytoskeletal 20-like [K07604]
  116331041: keratin, type I cytoskeletal 13-like [K07604]
  krt98 (116331047): keratin 98 [K07604]
  116331057: keratin, type I cytoskeletal 13-like [K07604]
  si:ch211-243g18.2 (116335205): keratin, type I cytoskeletal 18 isoform X2 [K07604]
  116310444: keratin, type II cytoskeletal 8-like [K07605]
  krt5 (116315614): keratin, type II cytoskeletal 5 [K07605]
  krt8 (116315615): keratin, type II cytoskeletal 8 [K07605]
  116323138: intermediate filament protein ON3-like isoform X2 [K07605]
  si:dkey-222n6.2 (116324781): keratin, type II cytoskeletal 8 isoform X1 [K07605]
  116326442: keratin, type II cytoskeletal 8-like [K07605]
  116326519: keratin, type II cytoskeletal 8-like [K07605]
  116332893: serine protease 48-like [K08664; EC 3.4.21.-]
  120434923: serine protease 48-like [K08664; EC 3.4.21.-]
  st14 (116319791): suppressor of tumorigenicity 14 protein homolog isoform X1 [K08670; EC 3.4.21.109]
  116335434: suppressor of tumorigenicity 14 protein homolog [K08670; EC 3.4.21.109]
  116335451: suppressor of tumorigenicity 14 protein-like [K08670; EC 3.4.21.109]
  116335452: suppressor of tumorigenicity 14 protein homolog [K08670; EC 3.4.21.109]
  st14a (116336482): ST14 transmembrane serine protease matriptase a [K08670; EC 3.4.21.109]
  ephx2 (116325329): bifunctional epoxide hydrolase 2 [K08726; EC 3.3.2.10, 3.1.3.76]
  116310615: long-chain fatty acid transport protein 1-like [K08745; EC 6.2.1.-]
  slc27a1a (116317625): long-chain fatty acid transport protein 1a [K08745; EC 6.2.1.-]
  slc27a4 (116335230): long-chain fatty acid transport protein 4 [K08745; EC 6.2.1.-]
  116319670: junction plakoglobin-like [K10056]
  116331025: junction plakoglobin-like [K10056]
  elovl1a (116316993): elongation of very long chain fatty acids protein 1a [K10247; EC 2.3.1.199]
  elovl1b (116333322): elongation of very long chain fatty acids protein 1b [K10247; EC 2.3.1.199]
  116309569: elongation of very long chain fatty acids protein 4-like [K10249; EC 2.3.1.199]
  elovl8a (116313151): ELOVL fatty acid elongase 8a [K10249; EC 2.3.1.199]
  elovl4a (116322620): elongation of very long chain fatty acids protein 4a [K10249; EC 2.3.1.199]
  elovl8b (116333324): ELOVL fatty acid elongase 8b isoform X1 [K10249; EC 2.3.1.199]
  116318690: desmoplakin isoform X1 [K10381]
  dst (116322729): dystonin [K10382]
  evpla (116310763): envoplakin [K10383]
  116327137: envoplakin [K10383]
  ppl (116315887): periplakin [K10386]
  pkp1b (116317770): plakophilin 1 [K10387]
  pkp1a (116330791): plakophilin 1 [K10387]
  pleca (116315285): plectin [K10388]
  plecb (116326766): plectin [K10388]
  ppp2r3a (116318096): serine/threonine-protein phosphatase 2A regulatory subunit B'' subunit alpha isoform X1 [K11583]
  ppp2r3b (116321574): serine/threonine-protein phosphatase 2A regulatory subunit B'' subunit beta isoform X1 [K11583]
  ppp2r3c (116325317): serine/threonine-protein phosphatase 2A regulatory subunit B'' subunit gamma isoform X2 [K11583]
  ppp2r5eb (116310694): protein phosphatase 2, regulatory subunit B', epsilon isoform X2 [K11584]
  ppp2r5d (116317393): serine/threonine-protein phosphatase 2A 56 kDa regulatory subunit delta isoform [K11584]
  ppp2r5b (116317888): serine/threonine-protein phosphatase 2A 56 kDa regulatory subunit beta isoform [K11584]
  ppp2r5a (116324179): serine/threonine-protein phosphatase 2A 56 kDa regulatory subunit alpha isoform [K11584]
  ppp2r5cb (116332221): protein phosphatase 2, regulatory subunit B', gamma b isoform X1 [K11584]
  ppp2r5ca (116334709): serine/threonine-protein phosphatase 2A 56 kDa regulatory subunit gamma isoform isoform X1 [K11584]
  pkp2 (116309819): plakophilin 2 [K12642]
  116320537: 1-acylglycerol-3-phosphate O-acyltransferase ABHD5-like [K13699; EC 2.3.1.51]
  abhd5a (116329508): 1-acylglycerol-3-phosphate O-acyltransferase ABHD5 isoform X1 [K13699; EC 2.3.1.51]
  col7a1 (116333927): collagen type VII alpha [K16628]
  gba2 (116333578): non-lysosomal glucosylceramidase [K17108; EC 3.2.1.45]
  s100a10b (116315716): protein S100-A10b [K17274]
  116320046: protein S100-A10-like [K17274]
  120433095: golgin subfamily A member 6-like protein 22 isoform X1 [K18626]
  zgc:152891 (116309996): hydroperoxide isomerase ALOXE3 [K18684; EC 4.2.1.152, 5.4.4.7]
  si:dkey-17e16.9 (116310798): hydroperoxide isomerase ALOXE3 [K18684; EC 4.2.1.152, 5.4.4.7]
  116327369: hydroperoxide isomerase ALOXE3-like [K18684; EC 4.2.1.152, 5.4.4.7]
  116327377: polyunsaturated fatty acid lipoxygenase ALOX15B-like isoform X1 [K18684; EC 4.2.1.152, 5.4.4.7]
  116327379: hydroperoxide isomerase ALOXE3-like isoform X1 [K18684; EC 4.2.1.152, 5.4.4.7]
  116329960: hydroperoxide isomerase ALOXE3-like [K18684; EC 4.2.1.152, 5.4.4.7]
  116330064: hydroperoxide isomerase ALOXE3-like [K18684; EC 4.2.1.152, 5.4.4.7]
  116330065: hydroperoxide isomerase ALOXE3-like [K18684; EC 4.2.1.152, 5.4.4.7]
  116330066: hydroperoxide isomerase ALOXE3-like [K18684; EC 4.2.1.152, 5.4.4.7]
  116330067: hydroperoxide isomerase ALOXE3-like [K18684; EC 4.2.1.152, 5.4.4.7]
  s100t (116315717): protein S100-A1 [K23758]
  s100s (116320023): protein S100-A1 [K23758]
  s100a1 (116333455): protein S100-A1 [K23758]
  116315664: protein S100-A11/13 [K23765]
  s100a11 (116320006): protein S100-A11/13 [K23765]
  s100v2 (116333391): S100 calcium binding protein V2 [K23767]
  si:ch211-105c13.3 (116315718): protein S100-A16 [K23768]
  s100u (116320039): protein S100-A16 [K23768]
  cers3b (116313518): ceramide synthase 2 [K24622; EC 2.3.1.297, 2.3.1.298]
  cers3a (116320058): ceramide synthase 2 [K24622; EC 2.3.1.297, 2.3.1.298]
  116309699: kazrin [K28344]
  kaznb (116334240): kazrin [K28344]
  116319095: plakophilin 3 [K28841]
  pkp3a (116326698): plakophilin 3 [K28841]
